Organism: Zea mays CML277
Source: MaizeGDB_E2P2_CML277 E2P2 pathway table (computationally predicted pathway/genome database)

Steps:
1. D-arabinofuranose 5-phosphate + H2O + phosphoenolpyruvate => 3-deoxy-D-manno-octulosonate 8-phosphate + phosphate (EC 2.5.1.55)
   enzyme: 3-deoxy-8-phosphooctulonate synthase, encoded by Zm00024ab140930
2. 3-deoxy-D-manno-octulosonate 8-phosphate + H2O => 3-deoxy-α-D-manno-2-octulosonate + phosphate (EC 3.1.3.45)
   no enzyme is linked to this step in the database
3. 3-deoxy-α-D-manno-2-octulosonate + CTP => CMP-3-deoxy-β-D-manno-octulosonate + diphosphate (EC 2.7.7.38)
   enzyme: 3-deoxy-manno-octulosonate cytidylyltransferase, encoded by Zm00024ab350680

Genes (2): Zm00024ab140930, Zm00024ab350680

Pathway name: CMP-KDO biosynthesis II (from D-arabinose 5-phosphate)

Identifier: PWY-5111
Synonyms: CMP-3-deoxy-D-manno-octulosonate biosynthesis
Pathway class: CMP-sugar Biosynthesis; CMP-3-deoxy-D-manno-octulosonate Biosynthesis
Linked pathways: CMP-3-deoxy-β-D-manno-octulosonate -> Kdo transfer to lipid IVA I
Evidence in the reference record: experimental
References: PMID 12754267, 12970500, 15070398, 11050325

Summary (from the reference record of this pathway):
General Information: The acid sugar 3-deoxy-α-D-manno-2-octulosonate (KDO), in addition to being an important component of the lipopolysaccharides of Gram-negative bacteria, is also a component of the rhamnogalacturonan II (RGII) pectin fraction of the primary cell walls of most higher plants, including dicots, monocots and gymnosperms [PMID 7958328, 9779594]. To date, the specific contribution of KDO to RGII function, as well as the pathway leading to the synthesis, activation and incorporation of KDO into this polysaccharide remain largely unknown. In order to be incorporated into cell wall polymers, KDO requires to be activated; free KDO cannot be directly incorporated. This activation occurs through the unusual coupling of KDO to the monophosphonucleotide CMP, rather than to the more common diphosphonucleotides [PMID 11050325]. Enzymatic steps: The first two steps of this pathway deal with the formation of KDO from aldehydo-D-arabinose 5-phosphate. The first reaction is catalyzed by a family of genes called KDOPS (3-deoxy-D-manno-octulosonate-8-phosphate synthase). The bacterial KDOPSs are grouped in two classes: Class I and Class II. It has been proposed that the plant KDOPSs belong to a third class (stable against thermal denaturation, dimeric and non-metallo-enzymes) [PMID 15070398]. No plant enzymes have yet been shown to catalyze reaction EC 3.1.3.45 [PMID 15070398]. The last step of the pathway corresponds to the activation step of KDO. This step is catalyzed by a 3-deoxy-manno-octulosonate cytidylyltransferase called CMP-3-deoxy-D-manno-2-octulosonate synthetase (CKS). To date the only characterized representative of plant CKSs is the maize ZmCKS [PMID 10829033]. Note on this pathway variant: This pathway is almost identical to its variant CMP-3-deoxy-D-manno-octulosonate biosynthesis. The difference lies in the first step. Indeed, in plants (represented in this pathway), the origin of aldehydo-D-arabinose 5-phosphate is unknown and it was therefore judged inappropriate to include the isomerisation step of D-ribulose 5-phosphate into aldehydo-D-arabinose 5-phosphate in this pathways. This conversion, however, has not been disproved; but remains to be ascertained in plants.
